Organism: Acinetobacter pragensis. Proteins placed by automatic annotation (unreviewed entries).

Sub-pathway: pyridoxal 5'-phosphate from pyridoxine 5'-phosphate
Step 1 of 1: pyridoxal 5'-phosphate synthase (EC 1.4.3.5). Genes: pdxH (AZH43_11055, A0A151Y2R5)
  pyridoxine 5'-phosphate + O2 = pyridoxal 5'-phosphate + H2O2 [RHEA:15149]
  pyridoxamine 5'-phosphate + O2 + H2O = pyridoxal 5'-phosphate + H2O2 + NH4(+) [RHEA:15817]

Pathway: pyridoxal 5'-phosphate salvage (cofactor metabolism) in Acinetobacter pragensis.
